Organism: Spirosoma aureum. Proteins placed by automatic annotation (unreviewed entries).

Member: 3-hydroxyacyl-CoA dehydrogenase (EC 1.1.1.35). Genes: G8759_04715 (A0A6G9AHN2), G8759_34390 (A0A6G9AY75)
  a (3S)-3-hydroxyacyl-CoA + NAD(+) = a 3-oxoacyl-CoA + NADH + H(+) [RHEA:22432]
Other members. Genes: G8759_18305 (A0A6G9APL7)

Pathway: fatty acid beta-oxidation (lipid metabolism) in Spirosoma aureum.
